Organism: Rhizobium mesoamericanum STM3625. Proteins placed by automatic annotation (unreviewed entries).

Member: lipid IVA 3-deoxy-D-manno-octulosonic acid transferase (EC 2.4.99.12). Genes: kdtA (BN77_1725, K0PXK4)
  lipid IVA (E. coli) + CMP-3-deoxy-beta-D-manno-octulosonate = alpha-Kdo-(2->6)-lipid IVA (E. coli) + CMP + H(+) [RHEA:28066]

Pathway: LPS core biosynthesis (bacterial outer membrane biogenesis) in Rhizobium mesoamericanum STM3625.
